KBase model GCF_000015945.1: Fatty acid biosynthesis
Organism: Staphylothermus marinus F1
13 reactions and 3 genes.
The model file names no subsystems; reactions are grouped by the subsystem or pathway that their identifiers have in BiGG, VMH, KEGG or MetaCyc, so a group may be only a fragment of its pathway.

1. biotin-carboxyl-carrier-protein:carbon-dioxide ligase (ADP-forming), EC 6.3.4.14
   ATP + H2CO3 + Holo-[carboxylase] <-> ADP + Phosphate + H+ + Carboxybiotin-carboxyl-carrier protein  (cytosol)
   Genes: SMAR_RS07735

2. (3R)-3-Hydroxypalmitoyl-[acyl-carrier-protein]:NADP+ oxidoreductase, EC 1.1.1.100, 2.3.1.85, 2.3.1.86
   NADP + R-3-hydroxypalmitoyl-acyl-carrierprotein- <-> NADPH + 3-oxohexadecanoyl-acp  (cytosol)
   Genes: SMAR_RS02840 and SMAR_RS03465

3. (3R)-3-Hydroxydodecanoyl-[acyl-carrier-protein]:NADP+ oxidoreductase, EC 1.1.1.100, 2.3.1.85, 2.3.1.86
   NADP + D-3-Hydroxydodecanoyl-[acp] <-> NADPH + 3-oxododecanoyl-acp  (cytosol)
   Genes: SMAR_RS02840 and SMAR_RS03465

4. (3R)-3-Hydroxydecanoyl-[acyl-carrier-protein]:NADP+ oxidoreductase, EC 1.1.1.100, 2.3.1.85, 2.3.1.86
   NADP + (R)-3-Hydroxydecanoyl-[acyl-carrier protein] <-> NADPH + H+ + 3-oxodecanoyl-acp  (cytosol)
   Genes: SMAR_RS02840 and SMAR_RS03465

5. (3R)-3-Hydroxyhexanoyl-[acyl-carrier-protein]:NADP+ oxidoreductase, EC 1.1.1.100, 2.3.1.85, 2.3.1.86
   NADP + D-3-Hydroxyhexanoyl-[acp] <-> NADPH + 3-Oxohexanoyl-[acp]  (cytosol)
   Genes: SMAR_RS02840 and SMAR_RS03465

6. (3R)-3-Hydroxybutanoyl-[acyl-carrier protein]:NADP+ oxidoreductase, EC 1.1.1.100, 2.3.1.85, 2.3.1.86
   NADP + (R)-3-Hydroxybutanoyl-[acyl-carrier protein] <-> NADPH + Acetoacetyl-ACP  (cytosol)
   Genes: SMAR_RS02840 and SMAR_RS03465

7. FabH, EC 2.3.1.180
   CoA + CO2 + Acetoacetyl-ACP -> Acetyl-CoA + Malonyl-acyl-carrierprotein-  (cytosol)

8. (3R)-3-Hydroxytetradecanoyl-[acyl-carrier-protein]:NADP+ oxidoreductase, EC 1.1.1.100, 2.3.1.85, 2.3.1.86
   NADP + HMA <-> NADPH + 3-oxotetradecanoyl-acp  (cytosol)
   Genes: SMAR_RS02840 and SMAR_RS03465

9. (3R)-3-Hydroxyoctanoyl-[acyl-carrier-protein]:NADP+ oxidoreductase, EC 1.1.1.100, 2.3.1.85, 2.3.1.86
   NADP + (R)-3-Hydroxyoctanoyl-[acyl-carrier protein] <-> NADPH + H+ + 3-oxooctanoyl-acp  (cytosol)
   Genes: SMAR_RS02840 and SMAR_RS03465

10. fatty-acyl-ACP synthase (n-C14:1ACP), mitochondrial
   3 H2O + 3 NADP + CO2 + ACP + Tetradecenoyl-ACP -> 3 NADPH + O2 + 2 H+ + Dodecanoyl-ACP + Malonyl-acyl-carrierprotein-  (cytosol)

11. fatty-acid--CoA ligase (tetradecenoate), peroxisomal
   PPi + AMP + Tetradecenoyl-CoA -> ATP + CoA + tetradecenoate  (cytosol)

12. fatty-acyl-ACP hydrolase, EC 3.1.2.14
   ocdca + ACP -> H2O + Octadecanoyl-ACP  (cytosol)

13. fatty-acyl-ACP hydrolase, EC 3.1.2.14
   H+ + Myristic acid + ACP -> H2O + Myristoyl-ACP  (cytosol)

Genes: SMAR_RS07735, SMAR_RS02840, SMAR_RS03465